# Propanoate metabolism - Staphylococcus lugdunensis HKU09-01
KEGG pathway slg00640
Organism: Staphylococcus lugdunensis HKU09-01 (Prokaryotes > Bacteria > Bacilli > Staphylococcus)
Projected from a reference pathway through KEGG orthologs, so not all of it need apply to this organism.
Class: Metabolism > Carbohydrate metabolism

[Reactions]
Oxaloacetate + Propanoyl-CoA <=> 2-Methylcitrate. 2-Methylcitrate + CoA <=> Propanoyl-CoA + Oxaloacetate + H2O (R00931, EC 2.3.3.5). Catalysed by 2-methylcitrate synthase: SLGD_01234.
(Z)-But-2-ene-1,2,3-tricarboxylate <=> (2S,3R)-3-Hydroxybutane-1,2,3-tricarboxylate. (2S,3R)-3-Hydroxybutane-1,2,3-tricarboxylate <=> (Z)-But-2-ene-1,2,3-tricarboxylate + H2O (R04425, EC 4.2.1.99). Catalysed by aconitate hydratase A / 2-methylisocitrate dehydratase: SLGD_01549.
Propanoyl-CoA <=> Propionyladenylate. Propionyladenylate + CoA <=> AMP + Propanoyl-CoA (R00926, EC 6.2.1.1). Catalysed by acetyl-CoA synthetase: SLGD_00376, SLGD_01199.
Propionyladenylate <=> Propanoate. ATP + Propanoate <=> Diphosphate + Propionyladenylate (R01354, EC 6.2.1.1). Catalysed by acetyl-CoA synthetase: SLGD_00376, SLGD_01199.
Propanoyl phosphate <=> Propanoyl-CoA. Propanoyl-CoA + Orthophosphate <=> Propanoyl phosphate + CoA (R00921, EC 2.3.1.8). Catalysed by phosphate acetyltransferase: SLGD_02297.
2-Oxobutanoate <=> Propanoyl-CoA. 2-Oxobutanoate + CoA <=> Propanoyl-CoA + Formate (R06987, EC 2.3.1.54). Catalysed by formate C-acetyltransferase: SLGD_00171.
Thiamin diphosphate + 2-Oxobutanoate => 2-(alpha-Hydroxypropyl)thiamine diphosphate. 2-Oxobutanoate + Thiamin diphosphate <=> 2-(alpha-Hydroxypropyl)thiamine diphosphate + CO2 (R10996, EC 1.2.4.4). Catalysed by 2-oxoisovalerate dehydrogenase E1 component subunit alpha: SLGD_01398; 2-oxoisovalerate dehydrogenase E1 component subunit beta: SLGD_01399.
2-(alpha-Hydroxypropyl)thiamine diphosphate + Enzyme N6-(lipoyl)lysine <=> Enzyme N6-(S-propyldihydrolipoyl)lysine + Thiamin diphosphate (R10997, EC 1.2.4.4). Catalysed by 2-oxoisovalerate dehydrogenase E1 component subunit alpha: SLGD_01398; 2-oxoisovalerate dehydrogenase E1 component subunit beta: SLGD_01399.
Enzyme N6-(S-propyldihydrolipoyl)lysine => Enzyme N6-(dihydrolipoyl)lysine + Propanoyl-CoA. Propanoyl-CoA + Enzyme N6-(dihydrolipoyl)lysine <=> CoA + Enzyme N6-(S-propyldihydrolipoyl)lysine (R10998, EC 2.3.1.168). Catalysed by 2-oxoisovalerate dehydrogenase E2 component (dihydrolipoyl transacylase): SLGD_01400.
Enzyme N6-(dihydrolipoyl)lysine => Enzyme N6-(lipoyl)lysine. Enzyme N6-(dihydrolipoyl)lysine + NAD+ <=> Enzyme N6-(lipoyl)lysine + NADH + H+ (R07618, EC 1.8.1.4). Catalysed by dihydrolipoyl dehydrogenase: SLGD_00229, SLGD_00513, SLGD_01397, SLGD_01779.
Propanoate <=> Propanoyl phosphate. ATP + Propanoate <=> ADP + Propanoyl phosphate (R01353, EC 2.7.2.1). Catalysed by acetate kinase: SLGD_01219.
Propanoate => Acrylic acid. Propanoate + NAD+ <=> Acrylic acid + NADH + H+ (R13136, EC 1.3.1.125). Catalysed by acrylate reductase: SLGD_00224.
Propenoyl-CoA => Propanoyl-CoA. Propanoyl-CoA + NADP+ <=> Propenoyl-CoA + NADPH + H+ (R00919, EC 1.3.1.-). Catalysed by acrylyl-CoA reductase (NADPH): SLGD_00663.
beta-Alanine <=> 3-Oxopropanoate. beta-Alanine + 2-Oxoglutarate <=> 3-Oxopropanoate + L-Glutamate (R00908, EC 2.6.1.19). Catalysed by 4-aminobutyrate aminotransferase: SLGD_00392.
Acetyl-CoA => Malonyl-CoA. ATP + Acetyl-CoA + HCO3- <=> ADP + Orthophosphate + Malonyl-CoA (R00742, EC 6.4.1.2). Catalysed by acetyl-CoA carboxylase, biotin carboxylase subunit: SLGD_01313, SLGD_01388; acetyl-CoA carboxylase carboxyl transferase subunit alpha: SLGD_01230; acetyl-CoA carboxylase carboxyl transferase subunit beta: SLGD_01229; acetyl-CoA carboxylase biotin carboxyl carrier protein: SLGD_01312, SLGD_01387.
Succinate <=> Succinyl-CoA. ATP + Succinate + CoA <=> ADP + Orthophosphate + Succinyl-CoA (R00405, EC 6.2.1.5). Catalysed by succinyl-CoA synthetase alpha subunit: SLGD_01649; succinyl-CoA synthetase beta subunit: SLGD_01650.
2-Hydroxybutanoic acid <=> 2-Oxobutanoate. 2-Hydroxybutanoic acid + NAD+ <=> 2-Oxobutanoate + NADH + H+ (R01000, EC 1.1.1.27). Catalysed by L-lactate dehydrogenase: SLGD_00048, SLGD_00459.

[Compounds on the reference map, across all species]
Acetyl-CoA; Oxaloacetate; Succinate; Thiamin diphosphate; Malonyl-CoA; Succinyl-CoA; beta-Alanine; Propanoyl-CoA; 2-Oxobutanoate; Glycerone phosphate; Propanoate; (S)-Lactate; 3-Oxopropanoate; (S)-Lactaldehyde; Propanal; Acrylic acid; Methylglyoxal; Propane-1,2-diol; (S)-Methylmalonyl-CoA; Propynoate; Lactoyl-CoA; Propenoyl-CoA; 3-Hydroxypropanoate; (R)-Methylmalonyl-CoA; Methylmalonate; 2-Methylcitrate; beta-Alanyl-CoA; Propanoyl phosphate; (Z)-But-2-ene-1,2,3-tricarboxylate; (2S,3R)-3-Hydroxybutane-1,2,3-tricarboxylate; Hydroxyacetone; 3-Hydroxypropionyl-CoA; Propane-1-ol; Propionyladenylate; 2-Hydroxybutanoic acid; 3-Oxopropionyl-CoA; (S)-Methylmalonate semialdehyde; Enzyme N6-(lipoyl)lysine; Enzyme N6-(dihydrolipoyl)lysine; 2-(alpha-Hydroxypropyl)thiamine diphosphate; Enzyme N6-(S-propyldihydrolipoyl)lysine; 2-Methyl-trans-aconitate

[Related pathways]
Glycolysis / Gluconeogenesis; Citrate cycle (TCA cycle); Glycine, serine and threonine metabolism; Cysteine and methionine metabolism; Valine, leucine and isoleucine degradation; beta-Alanine metabolism; Pyruvate metabolism; C5-Branched dibasic acid metabolism; Pantothenate and CoA biosynthesis
